Thiamine metabolism in Selenomonas bovis 8 14 1
Subsystem of AGORA2 Selenomonas bovis 8 14 1, a genome-scale metabolic model of Selenomonas bovis 8 14 1, version 2.01. It holds 7 reactions and 7 genes.

- 5-amino-1-(5-phospho-D-ribosyl)imidazole + H2O => 4-Amino-5-hydroxymethyl-2-methylpyrimidine + glycolaldehyde + 0.5 O2 + phosphate in the cytosol. 4-amino-5-hydroxymethyl-2-methylpyrimidine synthetase, encoded by T485_RS0104510.
- 4-Amino-5-hydroxymethyl-2-methylpyrimidine + ATP => 4-Amino-2-methyl-5-phosphomethylpyrimidine + ADP + H+ in the cytosol. hydroxymethylpyrimidine kinase (ATP) (EC 2.7.1.49), encoded by T485_RS0107925.
- 4-Amino-2-methyl-5-phosphomethylpyrimidine + ATP => 2-Methyl-4-amino-5-hydroxymethylpyrimidine diphosphate + ADP in the cytosol. phosphomethylpyrimidine kinase (EC 2.7.4.7), encoded by T485_RS0107925.
- 2-Methyl-4-amino-5-hydroxymethylpyrimidine diphosphate + 4-Methyl-5-(2-phosphoethyl)-thiazole + H+ => Diphosphate + Thiamin monophosphate in the cytosol. thiamine-phosphate diphosphorylase (EC 2.5.1.3), encoded by T485_RS0104630.
- 5-amino-1-(5-phospho-D-ribosyl)imidazole + H2O + NAD+ => 4-Amino-2-methyl-5-phosphomethylpyrimidine + 2 Formate + 3 H+ + NADH in the cytosol. 4-amino-2-methyl-5-phosphomethylpyrimidine synthetase, no gene assigned.
- ATP + L-cysteine + 1-deoxy-D-xylulose 5-phosphate + L-tyrosine => 4-Hydroxy-benzyl alcohol + 4-Methyl-5-(2-phosphoethyl)-thiazole + L-alanine + AMP + CO2 + H2O + H+ + Diphosphate in the cytosol. thiazole phosphate synthesis, encoded by T485_RS0102275 and unknown genes and T485_RS0100440 and T485_RS0100460.
- ATP + Thiamin => AMP + H+ + Thiamine diphosphate in the cytosol. Thiamin Pyrophosphokinase (Ec 2.7.6.2), encoded by T485_RS13240.

Genes: T485_RS0104510, T485_RS0107925, T485_RS0102275, T485_RS0100440, T485_RS0100460, T485_RS13240, T485_RS0104630